One subsystem of EMBL GEMs Lysobacter arseniciresistens ZS79, a genome-scale metabolic model of Lysobacter arseniciresistens ZS79: 7 reactions and 10 genes.
The model file names no subsystems; reactions are grouped by the subsystem or pathway that their identifiers have in BiGG, VMH, KEGG or MetaCyc, so a group may be only a fragment of its pathway.

- L-Alanine ⇌ D-Alanine in the cytosol. Alanine racemase (EC 5.1.1.1), encoded by WP_036208214.1.
- D-Alanine + FAD + H2O → FADH2 + Ammonium + Pyruvate in the cytosol. D-Amino acid dehydrogenase (EC 1.4.99.1), encoded by WP_036208786.1.
- 2-Oxoglutarate + L-Alanine ⇌ L-Glutamate + Pyruvate in the cytosol. L-alanine transaminase (EC 2.6.1.2), encoded by WP_036209468.1 or WP_052101533.1.
- 2-Oxoglutarate + L-Aspartate ⇌ L-Glutamate + Oxaloacetate in the cytosol. Aspartate transaminase (EC 2.6.1.1), encoded by WP_036208050.1 or WP_036209468.1 or WP_036212574.1 or WP_052101533.1.
- L-Asparagine + H2O → L-Aspartate + Ammonium in the cytosol. L-asparaginase (EC 3.5.1.38), encoded by WP_036210072.1 or WP_081974771.1.
- L-Aspartate + ATP + L-Glutamine + H2O → AMP + L-Asparagine + L-Glutamate + H+ + Diphosphate in the cytosol. Asparagine synthase (glutamine-hydrolysing) (EC 6.3.5.4), encoded by WP_036210447.1.
- L-Aspartate + H2O + O2 → Hydrogen peroxide + Ammonium + Oxaloacetate in the cytosol. L-aspartate oxidase (EC 1.4.3.2), encoded by WP_052101291.1.

Genes: WP_036208214.1, WP_036209468.1, WP_052101533.1, WP_036210072.1, WP_081974771.1, WP_036210447.1, WP_052101291.1, WP_036208050.1, WP_036212574.1, WP_036208786.1

Subsystem: Alanine and Aspartate Metabolism